Protein homeostasis > ubiquitin-proteasome system > 26S proteasome > 19S regulatory particle > non-ATPase components > regulatory component RPN10
Lotus japonicus, MapMan bin assignment (PLAZA 5.0)

Identifier: 19.2.5.2.2.9
Parent bin: Protein homeostasis > ubiquitin-proteasome system > 26S proteasome > 19S regulatory particle > non-ATPase components

Genes assigned to this bin (2):
- Lj2g0009265
- Lj4g0014490
